A KEGG organism pathway
Organism: Pseudidiomarina andamanensis (Prokaryotes > Bacteria > other Gammaproteobacteria > Pseudidiomarina)
Derived from the reference map by orthology, which does not show that the pathway is active here.
Only part of this genome's gene assignments is listed here.

## Genes
  ffs (D3795_01445): signal recognition particle 4.5S RNA [K01983]
  secA (D3795_10765): preprotein translocase subunit SecA [K03070; EC 7.4.2.8]
  secB (D3795_09850): preprotein translocase subunit SecB [K03071]
  secE (D3795_10230): preprotein translocase subunit SecE [K03073]
  secF (D3795_06380): preprotein translocase subunit SecF [K03074]
  secG (D3795_01060): preprotein translocase subunit SecG [K03075]
  secY (D3795_05580): preprotein translocase subunit SecY [K03076]
  lepB (D3795_02440): signal peptidase I [K03100; EC 3.4.21.89]
  ftsY (D3795_09795): fused signal recognition particle receptor [K03110]
  tatA (D3795_07415): sec-independent protein translocase protein TatA [K03116]
  tatB (D3795_07410): sec-independent protein translocase protein TatB [K03117]
  tatC (D3795_07405): sec-independent protein translocase protein TatC [K03118]
  yajC (D3795_06390): preprotein translocase subunit YajC [K03210]
  yidC (D3795_09060): YidC/Oxa1 family membrane protein insertase [K03217]

This pathway is Protein export - Pseudidiomarina andamanensis.
KEGG pathway panm03060
Class: Genetic Information Processing > Folding, sorting and degradation
